MapMan bin: RNA biosynthesis > transcriptional regulation > GRF-GIF transcription factor complex > component GRF
Species: Calamus simplicifolius
Database: MapMan bin assignment (PLAZA 5.0)
Identifier: 15.5.50.1
Parent bin: RNA biosynthesis > transcriptional regulation > GRF-GIF transcription factor complex

Genes assigned to this bin (16):
CALSI_Maker00000957, CALSI_Maker00007751, CALSI_Maker00008258, CALSI_Maker00013042, CALSI_Maker00016903, CALSI_Maker00022703, CALSI_Maker00026768, CALSI_Maker00027135, CALSI_Maker00033326, CALSI_Maker00035060, CALSI_Maker00035238, CALSI_Maker00035452, CALSI_Maker00042151, CALSI_Maker00048723, CALSI_Maker00049430, CALSI_Maker00051211
